UMP biosynthesis via salvage pathway in Planococcus salinus

Class: Pyrimidine metabolism. Proteins placed by automatic annotation (unreviewed entries).

Sub-pathway: UMP from uracil
Step 1 of 1: uracil phosphoribosyltransferase (EC 2.4.2.9). Genes: upp (EEX84_05115, A0A3M8P8I7)
  UMP + diphosphate = 5-phospho-alpha-D-ribose 1-diphosphate + uracil [RHEA:13017]

Sub-pathway: UMP from uridine
Step 1 of 1: uridine/cytidine kinase (EC 2.7.1.48). Genes: udk (EEX84_01125, A0A3M8PD62)
  uridine + ATP = UMP + ADP + H(+) [RHEA:16825]
  cytidine + ATP = CMP + ADP + H(+) [RHEA:24674]
